# Naphthalene degradation - Macrococcus bovicus
KEGG pathway mboc00626
Organism: Macrococcus bovicus (Prokaryotes > Bacteria > Bacilli > Macrococcus)
Derived from the reference map by orthology, which does not show that the pathway is active here.
Only part of this genome's gene assignments is listed here.
Class: Metabolism > Xenobiotics biodegradation and metabolism

## Reactions
- 1-Hydroxymethylnaphthalene => 1-Naphthaldehyde. 1-Hydroxymethylnaphthalene + NAD+ <=> 1-Naphthaldehyde + NADH + H+ (R06917, EC 1.1.1.1). Catalysed by S-(hydroxymethyl)glutathione dehydrogenase / alcohol dehydrogenase: QSV55_01125.
- (2-Naphthyl)methanol => 2-Naphthaldehyde. (2-Naphthyl)methanol + NAD+ <=> 2-Naphthaldehyde + NADH + H+ (R06927, EC 1.1.1.1). Catalysed by S-(hydroxymethyl)glutathione dehydrogenase / alcohol dehydrogenase: QSV55_01125.
